# Secondary metabolism > phenolics > flavonoid biosynthesis > polyketide/acetate pathway > enoyl-CoA hydratase (ECH)

Organism: Physcomitrium patens
Source: MapMan bin assignment (PLAZA 5.0)

Genes assigned to this bin (1):
- LOC112274715 (3-hydroxyisobutyryl-CoA hydrolase-like protein 5)

Identifier: 9.2.2.1.1
Parent bin: Secondary metabolism > phenolics > flavonoid biosynthesis > polyketide/acetate pathway
